Pathway: C5-Branched dibasic acid metabolism - Candidatus Brocadia sp. Ega_18-Q3-R5-49_MAXAC.112v2
KEGG pathway broc00660
Organism: Candidatus Brocadia sp. Ega_18-Q3-R5-49_MAXAC.112v2 (Prokaryotes > Bacteria > Planctomycetota > Brocadia)
Genes are placed on KEGG's reference pathway by orthology. The organism may not use every step.
Class: Metabolism > Carbohydrate metabolism

[Isoleucine biosynthesis, pyruvate => 2-oxobutanoate (module M00535, partly present)]
(1) Pyruvate => (R)-2-Methylmalate. Reaction R07399. No gene is listed for this step.
(2) (R)-2-Methylmalate <=> 2-Methylmaleate. (R)-2-Methylmalate <=> 2-Methylmaleate + H2O (R03896, EC 4.2.1.35). Catalysed by 3-isopropylmalate/(R)-2-methylmalate dehydratase large subunit: leuC (IPI25_12305); 3-isopropylmalate/(R)-2-methylmalate dehydratase small subunit: IPI25_12295.
(3) 2-Methylmaleate <=> D-erythro-3-Methylmalate. 2-Methylmaleate + H2O <=> D-erythro-3-Methylmalate (R03898, EC 4.2.1.35). Catalysed by 3-isopropylmalate/(R)-2-methylmalate dehydratase large subunit: leuC; 3-isopropylmalate/(R)-2-methylmalate dehydratase small subunit: IPI25_12295.
(4) D-erythro-3-Methylmalate <=> 2-Oxobutanoate. 2-Oxobutanoate + CO2 + NADH + H+ <=> D-erythro-3-Methylmalate + NAD+ (R00994, EC 1.1.1.85). Catalysed by 3-isopropylmalate dehydrogenase: leuB (IPI25_04415).

[Further reactions]
  Pyruvate => (S)-2-Acetolactate. (S)-2-Acetolactate + CO2 <=> 2 Pyruvate (R00226, EC 2.2.1.6). Catalysed by acetolactate synthase I/II/III large subunit: ilvB (IPI25_11565); acetolactate synthase I/III small subunit: ilvN (IPI25_01595).
  Itaconate <=> Itaconyl-CoA. ATP + Itaconate + CoA <=> ADP + Orthophosphate + Itaconyl-CoA (R02404, EC 6.2.1.5). Catalysed by succinyl-CoA synthetase alpha subunit: sucD (IPI25_11355); succinyl-CoA synthetase beta subunit: sucC (IPI25_11360).
